Organism: Homo sapiens
Evidence: text mining, prediction, high-throughput screens or automatic expansion of pathway diagrams; not curated as such by hand

Text-mined or predicted regulation:
Transcription factors without a cited paper, each regulates transcription of [this gene product]: ESR1, ZNF263 [PAZAR, DoRothEA confidence D]

Target: LINGO4
Identifier: Q6UY18
Protein name: Leucine-rich repeat and immunoglobulin-like domain-containing nogo receptor-interacting protein 4